Organism: Zea mays B73
Source: MaizeGDB_E2P2_B73 E2P2 pathway table (computationally predicted pathway/genome database)

Reactions in order:
1. 3-phospho-D-glycerate + NAD+ <=> H+ + 3-phosphooxypyruvate + NADH (EC 1.1.1.95)
   enzyme: phosphoglycerate dehydrogenase, encoded by Zm00001eb040890, Zm00001eb068270, Zm00001eb097200, Zm00001eb389520, Zm00001eb432330
2. L-glutamate + 3-phosphooxypyruvate <=> O-phospho-L-serine + 2-oxoglutarate (EC 2.6.1.52)
   enzyme: phosphoserine transaminase, encoded by Zm00001eb004390
3. O-phospho-L-serine + H2O => L-serine + phosphate (EC 3.1.3.3; location: periplasm (sensu Gram-negative Bacteria), cytosol)
   enzyme: phosphoserine phosphatase, encoded by Zm00001eb037350, Zm00001eb038230, Zm00001eb166440, Zm00001eb196320, Zm00001eb354480, Zm00001eb379200, Zm00001eb417730

Genes (13): Zm00001eb040890, Zm00001eb068270, Zm00001eb097200, Zm00001eb389520, Zm00001eb432330, Zm00001eb004390, Zm00001eb037350, Zm00001eb038230, Zm00001eb166440, Zm00001eb196320, Zm00001eb354480, Zm00001eb379200, Zm00001eb417730

Pathway name: L-serine biosynthesis I

Identifier: SERSYN-PWY
Pathway class: L-serine Biosynthesis
Linked pathways: 3-phospho-D-glycerate -> glycolysis I (from glucose 6-phosphate); L-serine -> L-tryptophan biosynthesis -> glycine biosynthesis I -> L-cysteine biosynthesis I; 3-phospho-D-glycerate -> Glycolysis
Evidence in the reference record: experimental

Summary (from the reference record of this pathway):
Serine biosynthesis in plants proceeds by two pathways, the so called phosphorylated pathway and the glycolate pathway. In the phosphorylated pathway (depicted here), serine is derived from 3-phosphoglycerate, an intermediate of glycolysis. This pathway also operates in bacteria, yeast, and animals. In the glycolate pathway, which is part of photorespiration (photorespiration), serine is derived from glycolate via glycine. The glycolate pathway dominates in the photosynthetic tissues. Most of the serine produced in this pathway continues with the photorespiration pathway and is returned to Calvin cycle via hydroxypyruvate and glycerate. The phosphorylated pathway is thought to contribute to serine biosynthesis in the dark and in non-photosynthetic tissues. Genes of the phosphorylated pathway are upregulated by high salinity, flood and cold. It indicates that the phosphorylated pathway is also important in supplying serine under environmental stresses.
